Disease: NEURODEGENERATION, EARLY-ONSET, WITH CHOREOATHETOID MOVEMENTS AND MICROCYTIC ANEMIA
Species: Mus musculus
Database: Rat Genome Database disease ontology annotations
Description: An autosomal recessive disorder characterized by severe psychomotor developmental abnormalities and functional iron deficiency.
Identifier: DOID:9009167
Synonyms: IREB2-RELATED CONDITION; NDCAMA; NEURODEGENERATION, EARLY-ONSET, WITH CHOREOATHETOSIS AND MICROCYTIC ANEMIA
Parent terms: is a microcytic anemia; is a neurodegenerative disease
Evidence codes: ISO sequence orthology

Genes annotated directly (1):
- Ireb2 (iron responsive element binding protein 2): ISO from OMIM; ISO from ClinVar PMID:25741868
